Organism: Paraburkholderia atlantica. Proteins placed by automatic annotation (unreviewed entries).

Sub-pathway: L-ectoine from L-aspartate 4-semialdehyde
Step 3 of 3: ectoine synthase (EC 4.2.1.108). Genes: HDG40_008034 (A0A7W8QHR3)
  (2S)-4-acetamido-2-aminobutanoate = L-ectoine + H2O [RHEA:17281]

Pathway: ectoine biosynthesis (amine and polyamine biosynthesis) in Paraburkholderia atlantica.
